One subsystem of 2736605.3 (emmamglass/ProbioticsAndWomensHealth), a genome-scale metabolic model of Microbacterium tenebrionis: 3 reactions and 6 genes.
The model file names no subsystems; reactions are grouped by the subsystem or pathway that their identifiers have in BiGG, VMH, KEGG or MetaCyc, so a group may be only a fragment of its pathway.
Gene identifiers with a prefix, such as mix:AB663_001263, appear to be sequence matches in KEGG and can belong to other species.

1. Acyl-Coa Oxidase, EC 1.3.3.6
   O2 + Myristoyl-CoA → H2O2 + (2E)-Tetradecenoyl-CoA  (cytosol)
   Genes: mix:AB663_001263 or psee:FRP1_20730 or mim:AKG07_15155 or pla:Plav_0775

2. Acyl-Coa Oxidase, EC 1.3.3.6
   O2 + Palmitoyl-CoA → H2O2 + (2E)-Hexadecenoyl-CoA  (cytosol)
   Genes: mix:AB663_001263 or psee:FRP1_20730 or mim:AKG07_15155 or pla:Plav_0775

3. Acyl-Coa Oxidase, EC 1.3.3.6
   O2 + Hexanoyl-CoA → H2O2 + (2E)-Hexenoyl-CoA  (cytosol)
   Genes: mix:AB663_001263 or psee:FRP1_20730 or mim:AKG07_15155 or bmb:BruAb1_1314 or pla:Plav_0775 or ctc:CTC_01387

Genes: mix:AB663_001263, psee:FRP1_20730, mim:AKG07_15155, pla:Plav_0775, bmb:BruAb1_1314, ctc:CTC_01387

Subsystem: fatty acid beta-oxidation II (peroxisome)